# Oxidative phosphorylation - Stratiformator vulcanicus
KEGG pathway svp00190
Organism: Stratiformator vulcanicus (Prokaryotes > Bacteria > Planctomycetota > Stratiformator)
The steps and any description are KEGG's general ones. This genome's genes are matched to them by orthology.
Only part of this genome's gene assignments is listed here.
Class: Metabolism > Energy metabolism

Reactions
- Succinate + Quinone => Fumarate + Hydroquinone. Quinone + Succinate <=> Hydroquinone + Fumarate (R02164, EC 1.3.5.1). Catalysed by succinate dehydrogenase flavoprotein subunit: frdA (Pan189_35600); succinate dehydrogenase iron-sulfur subunit: frdB (Pan189_35610); succinate dehydrogenase cytochrome b subunit: Pan189_35590.
- Ubiquinone + NADH + H+ => Ubiquinol + NAD+. Ubiquinone + NADH + H+ + 4 H+ <=> Ubiquinol + NAD+ + 4 H+ (R11945, EC 7.1.1.2). Catalysed by NADH-quinone oxidoreductase subunit A: ndhC (Pan189_17870); NADH-quinone oxidoreductase subunit B: nqo6 (Pan189_26870); NADH-quinone oxidoreductase subunit C: nuoC1 (Pan189_17880); NADH-quinone oxidoreductase subunit D: nqo4 (Pan189_17900); NADH-quinone oxidoreductase subunit F: hoxF (Pan189_05450); NADH-quinone oxidoreductase subunit I: nuoI (Pan189_17850); NADH-quinone oxidoreductase subunit J: nuoJ (Pan189_15500); NADH-quinone oxidoreductase subunit K: nuoK (Pan189_15510); NADH-quinone oxidoreductase subunit L: nuoL_1 (Pan189_15520), nuoL_2 (Pan189_27610); NADH-quinone oxidoreductase subunit M: nuoM (Pan189_15530), ndhD1 (Pan189_27600); NADH-quinone oxidoreductase subunit N: nuoN (Pan189_15540); NAD(P)H-quinone oxidoreductase subunit 1: nqo8 (Pan189_15490).

Other genes on the map
- petC (Pan189_07510): Cytochrome b6-f complex iron-sulfur subunit [K00411; EC 7.1.1.8]
- cydA (Pan189_28850): Cytochrome bd-I ubiquinol oxidase subunit 1 [K00425; EC 7.1.1.7]
- cydB (Pan189_28840): Cytochrome bd-I ubiquinol oxidase subunit 2 [K00426; EC 7.1.1.7]
- ppk (Pan189_06070): Polyphosphate kinase [K00937; EC 2.7.4.1]
- ppa (Pan189_07060): Inorganic pyrophosphatase [K01507; EC 3.6.1.1]
- atpB (Pan189_21090): F-type H+-transporting ATPase subunit a [K02108]
- atpF (Pan189_21110): F-type H+-transporting ATPase subunit b [K02109]
- atpE (Pan189_21100): F-type H+-transporting ATPase subunit c [K02110]
- atpA (Pan189_21130): ATP synthase subunit alpha [K02111; EC 7.1.2.2, 7.2.2.1]
- atpD (Pan189_21150): ATP synthase subunit beta [K02112; EC 7.1.2.2, 7.2.2.1]
- atpH (Pan189_21120): F-type H+-transporting ATPase subunit delta [K02113]
- atpC (Pan189_21170): F-type H+-transporting ATPase subunit epsilon [K02114]
- atpG (Pan189_21140): F-type H+-transporting ATPase subunit gamma [K02115]
- ctaB1 (Pan189_29580): Protoheme IX farnesyltransferase 1 [K02257; EC 2.5.1.141]
- ctaD (Pan189_26140): Cytochrome c oxidase subunit 1 [K02274; EC 7.1.1.9]
- ctaC (Pan189_26150): Cytochrome c oxidase subunit 2 precursor [K02275; EC 7.1.1.9]
- ctaE_1 (Pan189_26120): Cytochrome c oxidase subunit 3 [K02276; EC 7.1.1.9]
- Pan189_36400: NADH dehydrogenase-like protein [K03885; EC 1.6.5.9]
- Pan189_09030: Polyphosphate kinase 2 (PPK2) [K22468; EC 2.7.4.34]

Modules complete in this genome
- Cytochrome c oxidase, prokaryotes (M00155)
- F-type ATPase, prokaryotes and chloroplasts (M00157)
